Glycerophospholipid metabolism in Adlercreutzia muris

Class: Membrane lipid metabolism. Proteins placed by automatic annotation (unreviewed entries).

Member: glycerol-3-phosphate dehydrogenase [NAD(P)(+)] (EC 1.1.1.94); glycerol-3-phosphate dehydrogenase (NAD(+)) (EC 1.1.1.8). Genes: gpsA (F8D48_08405, A0A7C8BU93)
  sn-glycerol 3-phosphate + NAD(+) = dihydroxyacetone phosphate + NADH + H(+) [RHEA:11092]
  sn-glycerol 3-phosphate + NADP(+) = dihydroxyacetone phosphate + NADPH + H(+) [RHEA:11096]
